Pathway: Fanconi anemia pathway - Neodiprion fabricii
KEGG pathway nfb03460
Organism: Neodiprion fabricii (Eukaryotes > Animals > Insects > Hymenoptera)
Genes are placed on KEGG's reference pathway by orthology. The organism may not use every step.
Class: Genetic Information Processing > Replication and repair

The Fanconi anemia pathway is required for the efficient repair of damaged DNA, especially interstrand cross-links (ICLs). DNA ICL is directly recognized by FANCM and associated proteins, that recruit the FA core complex. The FA core complex monoubiquitinates FANCD2 and FANCI. The monoubiquitinated FANCD2/FANCI becomes an active form and interacts with a series of DNA repair proteins and facilitates downstream repair pathways. Fanconi anemia is caused by mutations in one of at least 13 FA genes and is characterized by congenital growth abnormalities, bone marrow failure and cancer predisposition.

Interactions and regulation (reference wiring, genes placed by orthology)
- 124182287 [ATR] phosphorylates FANCI.
- 124182968 [WDR48] inhibits Fancl.
- The complex of Fancl + 124182657 [UBE2T] ubiquitinates FANCI.
- The complex of 124177969 [RMI1] + Top3alpha/Top3beta binds RpA-70/RPA2/124175983 [RPA3].
- 124186376 [BRCA2] activates 124180807 [RAD51L2].
- 124186376 [BRCA2] activates spn-A.
- 124180322 [FAN1] activates Mlh1.

Genes
- 124182287: serine/threonine-protein kinase ATR-like isoform X1 [K06640; EC 2.7.11.1]
- Fancl (124180204): uncharacterized protein LOC124180204 isoform X1 [K10606; EC 2.3.2.27]
- 124182968: WD repeat-containing protein 48 [K15361]
- 124182657: ubiquitin-conjugating enzyme E2 T-like isoform X1 [K13960; EC 2.3.2.23]
- FANCI (124179634): Fanconi anemia group I protein [K10895]
- 124186376: breast cancer type 2 susceptibility protein homolog isoform X1 [K08775]
- 124180807: DNA repair protein RAD51 homolog 3-like isoform X1 [K10870]
- spn-A (124186605): DNA repair protein RAD51 homolog [K04482]
- 124180322: fanconi-associated nuclease 1-like isoform X1 [K15363; EC 3.1.21.-, 3.1.4.1]
- Mlh1 (124183830): DNA mismatch repair protein Mlh1 isoform X1 [K08734]
- Rev1 (124175742): DNA repair protein REV1 [K03515; EC 2.7.7.-]
- DNApol-eta (124186774): DNApol-eta [K03509; EC 2.7.7.7]
- 124177969: recQ-mediated genome instability protein 1-like isoform X1 [K10990]
- Top3alpha (124181089): DNA topoisomerase 3-alpha isoform X1 [K03165; EC 5.6.2.1]
- Top3beta (124185632): DNA topoisomerase 3-beta-1 [K03165; EC 5.6.2.1]
- RpA-70 (124183060): replication protein [K07466]
- RPA2 (124178655): replication protein [K10739]
- 124175983: replication protein [K10740]
- mus81 (124182535): crossover junction endonuclease MUS81 isoform X1 [K08991; EC 3.1.22.-]
- mms4 (124185807): crossover junction endonuclease EME1 isoform X1 [K10882; EC 3.1.22.-]
- mei-9 (124180518): DNA repair endonuclease XPF isoform X1 [K10848; EC 3.1.-.-]
- Ercc1 (124177202): DNA excision repair protein ERCC-1 isoform X1 [K10849]
- slx1 (124178508): structure-specific endonuclease subunit slx1 [K15078; EC 3.6.1.-]
